Malonyl-CoA biosynthesis in Halomonas fontilapidosi

Class: Lipid metabolism. Proteins placed by automatic annotation (unreviewed entries).

Sub-pathway: malonyl-CoA from acetyl-CoA
Step 1 of 1: biotin carboxylase (EC 6.3.4.14). Genes: FHR95_000516 (A0A7W5DHD9)
  N(6)-biotinyl-L-lysyl-[protein] + hydrogencarbonate + ATP = N(6)-carboxybiotinyl-L-lysyl-[protein] + ADP + phosphate + H(+) [RHEA:13501]
Step 1 of 1: acetyl-CoA carboxytransferase (EC 2.1.3.15). Genes: accD (FHR95_000447, A0A7W5DIT3), accA (FHR95_001391, A0A7W5DJ13)
  N(6)-carboxybiotinyl-L-lysyl-[protein] + acetyl-CoA = N(6)-biotinyl-L-lysyl-[protein] + malonyl-CoA [RHEA:54728]
